A KEGG organism pathway
Organism: Drosophila ananassae (Eukaryotes > Animals > Insects > Diptera)
Projected from a reference pathway through KEGG orthologs, so not all of it need apply to this organism.

Reaction sequence 1:
1) L-Glutamate => gamma-L-Glutamyl-L-cysteine. ATP + L-Glutamate + L-Cysteine <=> ADP + Orthophosphate + gamma-L-Glutamyl-L-cysteine (R00894, EC 6.3.2.2). Catalysed by glutamate---cysteine ligase catalytic subunit: Gclc (6502253); glutamate---cysteine ligase regulatory subunit: Gclm (6500781).
2) gamma-L-Glutamyl-L-cysteine => Glutathione. ATP + gamma-L-Glutamyl-L-cysteine + Glycine <=> ADP + Orthophosphate + Glutathione (R00497, EC 6.3.2.3). Catalysed by glutathione synthase: Gss2 (6502120).

Further reactions:
gamma-L-Glutamyl-L-cysteine => L-Cysteine + 5-Oxoproline. gamma-L-Glutamyl-L-cysteine <=> 5-Oxoproline + L-Cysteine (R02743, EC 4.3.2.9). Catalysed by gamma-glutamylcyclotransferase: 6493685, 6493686.
5-Oxoproline => L-Glutamate. ATP + 5-Oxoproline + 2 H2O <=> ADP + Orthophosphate + L-Glutamate (R00251, EC 3.5.2.9). Catalysed by 5-oxoprolinase (ATP-hydrolysing): 6494756, 6494757.
Glutathione => Glutathione disulfide. Hydrogen peroxide + 2 Glutathione <=> Glutathione disulfide + 2 H2O (R00274, EC 1.11.1.9). Catalysed by glutathione peroxidase: Gtpx (6493401).
Glutathione => Cys-Gly + L-Glutamate. Glutathione + H2O <=> Cys-Gly + L-Glutamate (R00494, EC 3.4.19.13). Catalysed by gamma-glutamyltranspeptidase / glutathione hydrolase / leukotriene-C4 hydrolase: 26515582, 6505070.
Cys-Gly => Glycine + L-Cysteine. Cys-Gly + H2O <=> L-Cysteine + Glycine (R00899, EC 3.4.11.1, 3.4.11.2). Catalysed by leucyl aminopeptidase: Dip-B (6501392); aminopeptidase N: SP1029 (6505546), superdeath (6505933); cytosol aminopeptidase: 6493465, 6496440, loopin-1 (6496443), 6496543, 6506971, 6506972.
Glutathione disulfide <=> Glutathione. Pyrimidodiazepine + Glutathione disulfide + H2O <=> 6-Pyruvoyltetrahydropterin + 2 Glutathione (R03984, EC 1.5.4.1). Catalysed by pyrimidodiazepine synthase: 6506964.
Glutathione + L-Amino acid => (5-L-Glutamyl)-L-amino acid + Cys-Gly. Glutathione + L-Amino acid <=> Cys-Gly + (5-L-Glutamyl)-L-amino acid (R01262, EC 2.3.2.2). Catalysed by gamma-glutamyltranspeptidase / glutathione hydrolase / leukotriene-C4 hydrolase: 26515582, 6505070.
(5-L-Glutamyl)-L-amino acid <=> 5-Oxoproline + L-Amino acid (R03749, EC 4.3.2.9). Catalysed by gamma-glutamylcyclotransferase: 6493685, 6493686.
RX + Glutathione => R-S-Glutathione. RX + Glutathione <=> Halide + R-S-Glutathione (R03522, EC 2.5.1.18). Catalysed by glutathione S-transferase: GstE13 (6494817), GstE11 (6494827), 6495016, 6495017, 6495019, GstE4 (6495025), GstE9 (6495031), 6495334, GstE10 (6495613), GstE12 (6496135), GstE14 (6496520), GstT3 (6498764), 6499841, gfzf (6500105), GstD11 (6500729), 6503903, 6503904, Mgstl (6504381), GstT4 (6505184); prostaglandin-H2 D-isomerase / glutathione transferase: GstS1 (6496264).
R-S-Glutathione => R-S-Cysteinylglycine + L-Glutamate. R-S-Glutathione + H2O <=> R-S-Cysteinylglycine + L-Glutamate (R03916, EC 2.3.2.2). Catalysed by gamma-glutamyltranspeptidase / glutathione hydrolase / leukotriene-C4 hydrolase: 26515582, 6505070.
R-S-Cysteinylglycine => S-Substituted L-cysteine + Glycine. R-S-Cysteinylglycine + H2O <=> S-Substituted L-cysteine + Glycine (R04951, EC 3.4.11.1, 3.4.11.2). Catalysed by leucyl aminopeptidase: Dip-B; aminopeptidase N: SP1029, superdeath; cytosol aminopeptidase: 6493465, 6496440, loopin-1, 6496543, 6506971, 6506972.
Glutathione <=> Cys-Gly + 5-Oxoproline (R11861, EC 4.3.2.7). Catalysed by glutathione-specific gamma-glutamylcyclotransferase: 6499054.
Glutathione => Glutathione disulfide. 2 Glutathione + ROOH <=> Glutathione disulfide + H2O + ROH (R12578, EC 1.11.1.27). Catalysed by peroxiredoxin 6: Prx6a (6497725).
Spermidine => Spermine. S-Adenosylmethioninamine + Spermidine <=> 5'-Methylthioadenosine + Spermine (R02869, EC 2.5.1.22). Catalysed by spermine synthase: Sms (6507617).
Tryparedoxin => Tryparedoxin disulfide. 2'-Deoxyribonucleoside diphosphate + Tryparedoxin disulfide + H2O <=> Ribonucleoside diphosphate + Tryparedoxin (R08363, EC 1.17.4.1). Catalysed by ribonucleoside-diphosphate reductase subunit M1: RnrL (6496939); ribonucleoside-diphosphate reductase subunit M2: RnrS (6494658).
Trypanothione => Trypanothione disulfide. 2'-Deoxyribonucleoside diphosphate + Trypanothione disulfide + H2O <=> Ribonucleoside diphosphate + Trypanothione (R08364, EC 1.17.4.1). Catalysed by ribonucleoside-diphosphate reductase subunit M1: RnrL; ribonucleoside-diphosphate reductase subunit M2: RnrS.
NADP+ => NADPH. Isocitrate + NADP+ <=> 2-Oxoglutarate + CO2 + NADPH + H+ (R00267, EC 1.1.1.42). Catalysed by isocitrate dehydrogenase: Idh (6492987).
NADP+ => NADPH. 6-Phospho-D-gluconate + NADP+ <=> D-Ribulose 5-phosphate + CO2 + NADPH + H+ (R01528, EC 1.1.1.44). Catalysed by 6-phosphogluconate dehydrogenase: Pgd (6504145).
NADP+ => NADPH. beta-D-Glucose 6-phosphate + NADP+ <=> D-Glucono-1,5-lactone 6-phosphate + NADPH + H+ (R02736, EC 1.1.1.363, 1.1.1.49). Catalysed by glucose-6-phosphate 1-dehydrogenase: 6497734, Zw (6503128).
L-Ornithine => Putrescine. L-Ornithine <=> Putrescine + CO2 (R00670, EC 4.1.1.17). Catalysed by ornithine decarboxylase: 6496492.
Putrescine => Spermidine. S-Adenosylmethioninamine + Putrescine <=> 5'-Methylthioadenosine + Spermidine (R01920, EC 2.5.1.16). Catalysed by spermidine synthase: SpdS (6498978).
Cadaverine => Aminopropylcadaverine. S-Adenosylmethioninamine + Cadaverine <=> 5'-Methylthioadenosine + Aminopropylcadaverine (R08359, EC 2.5.1.16). Catalysed by spermidine synthase: SpdS.

This pathway is Glutathione metabolism - Drosophila ananassae.
KEGG pathway dan00480
Class: Metabolism > Metabolism of other amino acids

Modules complete in this genome:
Glutathione biosynthesis, glutamate => glutathione (M00118)
